MapMan bin: Protein translocation > nucleus > nucleocytoplasmic transport > nuclear pore complex (NPC) > inner ring > scaffold nucleoporin (NUP188)
Species: Secale cereale
Database: MapMan bin assignment (PLAZA 5.0)
Identifier: 23.5.1.1.2.2
Parent bin: Protein translocation > nucleus > nucleocytoplasmic transport > nuclear pore complex (NPC) > inner ring

Genes assigned to this bin (1):
- GWHGASIY021345
